Maturation

Organism: Zea mays
Source: Plant Reactome R-ZMA-9675782

Inferred computationally, by protein orthology, from the curated rice pathway; names of forms and residue numbers follow that pathway's proteins.

Part of: Synthesis of DNA

Steps (the source gives no order; links and order are inferred where one step's product is used by another):

Step 1: Recruitment of DNA2 endonuclease
Inputs: Processive complex:Okazaki fragment:Flap:RPA heterotrimer + LOC103648427
Outputs: Processive complex:Okazaki fragment:Flap:RPA heterotrimer:DNA2
Compartment: nucleoplasm
Where:
  Processive complex:Okazaki fragment:Flap:RPA heterotrimer = complex of Processive complex:Okazaki fragment:Flap, RPA-C
  Processive complex:Okazaki fragment:Flap = complex of Processive complex:Okazaki fragment, Flap
  Processive complex:Okazaki fragment = complex of Processive complex, Okazaki fragment
  Processive complex = complex of DNA polymerase delta tetramer, RNA primer:DNA primer:origin duplex:PCNA homotrimer
  DNA polymerase delta tetramer = complex of LOC103654581, LOC100382167, Homologues of POLD3, Ghost homologue of POLD4
  Homologues of POLD3 = any of LOC100279971, LOC100194011
  RNA primer:DNA primer:origin duplex:PCNA homotrimer = complex of RNA primer:origin duplex:DNA primer, PCNA homotrimer
  RNA primer:origin duplex:DNA primer = complex of DNA primer, RNA primer:origin duplex:DNA polymerase alpha:primase complex
  RNA primer:origin duplex:DNA polymerase alpha:primase complex = complex of RNA primer, origin of replication, DNA polymerase alpha:primase
  DNA polymerase alpha:primase = complex of LOC100194009, LOC100191506, Homologues of POLA3, Ghost homologue of POLA4
  Homologues of POLA3 = any of LOC100191752, LOC100384853
  PCNA homotrimer = complex of 3 Homologues of PCNA
  Homologues of PCNA = any of PCNA, ZmPCNA2
  RPA-C = complex of Ghost homologue of RPA3, Zm00001d035666, LOC100285013
  Processive complex:Okazaki fragment:Flap:RPA heterotrimer:DNA2 = complex of Processive complex:Okazaki fragment:Flap:RPA heterotrimer, LOC103648427
Leads to: step 2

Step 2: Removal of RNA primer and dissociation of RPA and DNA2
Inputs: Processive complex:Okazaki fragment:Flap:RPA heterotrimer:DNA2
Outputs: Processive complex:Okazaki fragment:Remaining flap + RPA-C + LOC103648427 + AMP + CMP + GMP + UMP
Compartment: nucleoplasm
Where:
  Processive complex:Okazaki fragment:Remaining flap = complex of Okazaki fragment, Remaining Flap, origin of replication, PCNA homotrimer, DNA polymerase delta tetramer
  CMP = cytidine 5'-monophosphate(2-)
  GMP = guanosine 5'-monophosphate(2-)
  UMP = uridine 5'-monophosphate(2-)
Leads to: step 1, step 3

Step 3: Removal of remaining Flap
Inputs: Processive complex:Okazaki fragment:Remaining flap
Outputs: Processive complex:nicked DNA from adjacent Okazaki fragments
Compartment: nucleoplasm
Catalysed by: FEN1, 5'-flap endonuclease activity
Where:
  Processive complex:nicked DNA from adjacent Okazaki fragments = complex of origin of replication, PCNA homotrimer, DNA polymerase delta tetramer, Okazaki fragment minus Flap

Step 4: Joining of adjacent Okazaki fragments
Inputs: Okazaki fragment
Outputs: ligated okazaki fragment
Compartment: nucleoplasm
Catalysed by: LOC100383890, DNA ligase activity (EC 6.5.1)

Members (15): FEN1, LOC100191506, LOC100191752, LOC100194009, LOC100194011, LOC100279971, LOC100285013, LOC100382167, LOC100383890, LOC100384853, LOC103648427, LOC103654581, PCNA, Zm00001d035666, ZmPCNA2